D-alanine biosynthesis in Papillibacter cinnamivorans DSM 12816

Class: Amino-acid biosynthesis. Proteins placed by automatic annotation (unreviewed entries).

Sub-pathway: D-alanine from L-alanine
Step 1 of 1: alanine racemase (EC 5.1.1.1). Genes: SAMN02745168_0928 (A0A1W1ZB63), SAMN02745168_2150 (A0A1W2BEU1)
  L-alanine = D-alanine [RHEA:20249]
